# Carbon fixation in photosynthetic organisms - Corynebacterium macclintockiae
KEGG pathway cmal00710
Organism: Corynebacterium macclintockiae (Prokaryotes > Bacteria > Actinomycetota > Corynebacterium)
Genes are placed on KEGG's reference pathway by orthology. The organism may not use every step.
Only part of this genome's gene assignments is listed here.
Class: Metabolism > Energy metabolism

## Reductive pentose phosphate cycle (Calvin cycle) (module M00165, partly present)
1. CO2 + D-Ribulose 1,5-bisphosphate => 3-Phospho-D-glycerate. Reaction R00024.
2. 3-Phospho-D-glycerate => 3-Phospho-D-glyceroyl phosphate. ATP + 3-Phospho-D-glycerate <=> ADP + 3-Phospho-D-glyceroyl phosphate (R01512, EC 2.7.2.3). Catalysed by phosphoglycerate kinase: ACMX9P_05475.
3. 3-Phospho-D-glyceroyl phosphate => D-Glyceraldehyde 3-phosphate. Reaction R01061 or R01063.
4. D-Glyceraldehyde 3-phosphate <=> Glycerone phosphate (R01015, EC 5.3.1.1). Catalysed by triosephosphate isomerase (TIM): tpiA (ACMX9P_05480).
5. D-Glyceraldehyde 3-phosphate + Glycerone phosphate => D-Fructose 1,6-bisphosphate. D-Fructose 1,6-bisphosphate <=> Glycerone phosphate + D-Glyceraldehyde 3-phosphate (R01068, EC 4.1.2.13). Catalysed by fructose-bisphosphate aldolase, class II: fbaA (ACMX9P_09520).
6. D-Fructose 1,6-bisphosphate => D-Fructose 6-phosphate. D-Fructose 1,6-bisphosphate + H2O <=> D-Fructose 6-phosphate + Orthophosphate (R00762, EC 3.1.3.11). Catalysed by fructose-1,6-bisphosphatase II: glpX (ACMX9P_03290).
7. D-Fructose 6-phosphate + D-Glyceraldehyde 3-phosphate <=> D-Erythrose 4-phosphate + D-Xylulose 5-phosphate (R01067, EC 2.2.1.1). Catalysed by transketolase: tkt (ACMX9P_05515).
8. D-Erythrose 4-phosphate + Glycerone phosphate => Sedoheptulose 1,7-bisphosphate. Sedoheptulose 1,7-bisphosphate <=> Glycerone phosphate + D-Erythrose 4-phosphate (R01829, EC 4.1.2.13). Catalysed by fructose-bisphosphate aldolase, class II: fbaA.
9. From the product of step 7: D-Erythrose 4-phosphate + D-Fructose 6-phosphate => Sedoheptulose 7-phosphate + D-Glyceraldehyde 3-phosphate. Sedoheptulose 7-phosphate + D-Glyceraldehyde 3-phosphate <=> D-Erythrose 4-phosphate + D-Fructose 6-phosphate (R08575, EC 2.2.1.2). Catalysed by transaldolase: tal (ACMX9P_05510).
10. From the product of step 8: Sedoheptulose 1,7-bisphosphate => Sedoheptulose 7-phosphate. Reaction R01845.
11. Sedoheptulose 7-phosphate + D-Glyceraldehyde 3-phosphate <=> D-Ribose 5-phosphate + D-Xylulose 5-phosphate (R01641, EC 2.2.1.1). Catalysed by transketolase: tkt.
12. D-Ribose 5-phosphate => D-Ribulose 5-phosphate. Reaction R01056.
13. From the product of step 11: D-Xylulose 5-phosphate => D-Ribulose 5-phosphate. Reaction R01529.
14. D-Ribulose 5-phosphate => D-Ribulose 1,5-bisphosphate. Reaction R01523.

## Further reactions
* Phosphoenolpyruvate => Oxaloacetate. Orthophosphate + Oxaloacetate <=> H2O + Phosphoenolpyruvate + CO2 (R00345, EC 4.1.1.31). Catalysed by phosphoenolpyruvate carboxylase: ppc (ACMX9P_05485).
